One subsystem of AGORA2 Bacteroides uniformis ERR1204038, a genome-scale metabolic model of Bacteroides uniformis ERR1204038, version 2.01: 6 reactions.

- ATP [cytosol] + H2O [cytosol] + potassium [periplasm] => ADP [cytosol] + H+ [periplasm] + potassium [cytosol] + phosphate [cytosol]. H+/K+ Gastric/Non-Gastric P-ATPase And ABC ATPase, periplasmatic (EC 3.6.3.10, 3.6.3.12), no gene assigned.
- 2 H2O + Kestose (2 fru, 1 glc inulin-type fructo-oligosaccharide) => 2 D-Fructose + D-glucose in the periplasm. Beta-2-1 fructan degradation, extracellular, periplasmatic, no gene assigned.
- 4 H2O + Kestopentaose (4 fru, 1 glc inulin-type fructo-oligosaccharide) => 4 D-Fructose + D-glucose in the periplasm. Beta-2-1 fructan degradation, extracellular, periplasmatic, no gene assigned.
- 3 H2O + Kestotetraose (3 fru, 1 glc inulin-type fructo-oligosaccharide) => 3 D-Fructose + D-glucose in the periplasm. Beta-2-1 fructan degradation, extracellular, periplasmatic, no gene assigned.
- 527 H2O + Oat spelt xylan => 528 aldehydo-D-xylose in the periplasm. Xylan degradation, assumed extracellular, periplasmatic, no gene assigned.
- 1133 H2O + Xyloglucan => 6 L-arabinose + 60 L-fucose + 108 D-Galactose + 600 D-glucose + 360 aldehydo-D-xylose in the periplasm. Xyluglucan degradation, gut microbiota specific, periplasmatic, no gene assigned.

Subsystem: Drug metabolism